Pathway: Penicillin and cephalosporin biosynthesis - Methylobacterium sp. 4-46
KEGG pathway met00311
Organism: Methylobacterium sp. 4-46 (Prokaryotes > Bacteria > Alphaproteobacteria > Methylobacterium)
The steps and any description are KEGG's general ones. This genome's genes are matched to them by orthology.
Class: Metabolism > Biosynthesis of other secondary metabolites

Penicillins (Penams) and cephalosporins (cephems) are beta-lactam antibiotics containing 6-aminopenicillanate (6-APA) and 7-aminocephalosporanate (7-ACA) nuclei, respectively. 6-APA and 7-ACA are key intermediates for a variety of semisynthetic penicillin and cephalosporin derivatives. Penicillins are produced only by fungi, while cephalosporins (including cephamycins) are produced by fungi and bacteria. Both antibiotics are synthesized from L-2-aminoadipate, L-cysteine and L-valine through a common pathway. It starts with the condensation of these three amino acids by the non-ribosomal peptide synthetase to form the tripeptide delta-(L-2-aminoadipyl)-L-cysteinyl-D-valine (ACV). The linear ACV tripeptide is then converted to bicyclic isopenicillin N by isopenicillin N synthase, in which the beta-lactam ring is formed. Isopenicillin N is the branch point of penicillin and cephalosporin pathways.

Reactions
- Penicillin => 6-Aminopenicillanate. Penicillin + H2O <=> Carboxylate + 6-Aminopenicillanate (R02170, EC 3.5.1.11). Catalysed by penicillin G amidase: M446_4245.
- Penicillin => Penicilloic acid. Penicillin + H2O <=> Penicilloic acid (R06363, EC 3.5.2.6). Catalysed by beta-lactamase class A: M446_1390.
